# Aeromonas media FiBL-03

Carbohydrate-active enzymes of this genome, by CAZy family (locus or protein name [GenBank protein]).
Taxonomy ID: 651
Lineage: cellular organisms; Bacteria; Pseudomonadati; Pseudomonadota; Gammaproteobacteria; Aeromonadales; Aeromonadaceae; Aeromonas
Glycoside Hydrolases (GH) in 50 proteins; GlycosylTransferases (GT) in 31 proteins; Carbohydrate Esterases (CE) in 3 proteins; Auxiliary Activitys (AA) in 1 proteins; Carbohydrate-Binding Modules (CBM) in 17 proteins

GH1 (4): HC165_18520 [XKL85110.1]; HC165_09865 [XKL83527.1]; HC165_18120 [XKL85038.1]; HC165_09215 [XKL83409.1]
GH2 (2): HC165_00645 (EbgA) [XKL81860.1]; HC165_20135 [XKL85403.1]
GH3 (3): HC165_09885 [XKL83531.1]; HC165_07905 [XKL83164.1]; HC165_14745 [XKL84411.1]
GH4 (1): HC165_18105 [XKL85035.1]
GH8 (1): HC165_03465 (BcsZ) [XKL85658.1]
GH9 (1): HC165_06120 [XKL82833.1]
GH13 (6): HC165_09350 [XKL85707.1]; HC165_15700 [XKL84584.1]; HC165_17550 [XKL84931.1]; HC165_02000 [XKL82111.1]; HC165_18555 (TreC) [XKL85117.1]; HC165_05785 [XKL82777.1]
GH18+CBM5+CBM5 (1): HC165_16715 [XKL84773.1]
GH19 (1): HC165_08480 (fragment) [XKL83265.1]
GH19+CBM5 (1): HC165_11305 [XKL83790.1]
GH20 (2): HC165_06110 [XKL82831.1]; HC165_06835 [XKL82972.1]
GH23 (8): HC165_18270 (MltC) [XKL85066.1]; HC165_18875 [XKL85797.1]; HC165_07005 [XKL83002.1]; HC165_01440 [XKL82009.1]; HC165_11765 [XKL83869.1]; HC165_15285 [XKL85772.1]; HC165_12275 (MltF) [XKL83958.1]; HC165_16805 [XKL84790.1]
GH23+CBM50+CBM50+CBM50 (1): HC165_07035 [XKL83008.1]
GH32 (1): HC165_14495 [XKL84364.1]
GH36 (1): HC165_08810 [XKL83328.1]
GH63 (1): HC165_06035 (YgjK) [XKL82816.1]
GH73 (1): HC165_13735 (FlgJ) [XKL84223.1]
GH77 (1): HC165_03750 (MalQ) [XKL82410.1]
GH84 (1): HC165_06580 [XKL82922.1]
GH102 (1): HC165_11205 (MltA) [XKL83772.1]
GH103 (3): HC165_10080 [XKL83564.1]; HC165_06920 (MltB) [XKL82988.1]; HC165_05370 (MltB) [XKL82699.1]
GH104 (1): HC165_11055 [XKL83744.1]
GH105 (1): HC165_08930 [XKL83352.1]
GHnc (1): HC165_03155 [XKL82318.1]
GT1 (1): HC165_17115 [XKL84852.1]
GT2 (5): HC165_16800 [XKL84789.1]; HC165_03455 (BcsA) [XKL82368.1]; HC165_15685 [XKL84581.1]; HC165_04775 [XKL82589.1]; HC165_20625 [XKL85493.1]
GT4 (2): HC165_13985 [XKL84270.1]; HC165_13975 [XKL84268.1]
GT4+CE4 (1): HC165_00465 [XKL81833.1]
GT5 (1): HC165_18335 (GlgA) [XKL85079.1]
GT9 (4): HC165_00225 [XKL81795.1]; HC165_00485 [XKL81837.1]; HC165_20630 [XKL85494.1]; HC165_20620 (WaaF) [XKL85492.1]
GT19 (1): HC165_15810 (LpxB) [XKL84603.1]
GT25 (2): HC165_13990 [XKL84271.1]; HC165_00475 [XKL81835.1]
GT28 (1): HC165_18820 (MurG) [XKL85162.1]
GT30 (1): HC165_20615 [XKL85491.1]
GT32 (1): HC165_00480 [XKL81836.1]
GT35 (1): HC165_11655 [XKL83851.1]
GT51 (4): HC165_07700 (PbpC) [XKL85693.1]; HC165_17280 (MrcB) [XKL84878.1]; HC165_05660 [XKL82753.1]; HC165_10050 (MtgA) [XKL83558.1]
GT104 (1): HC165_05505 (EarP) [XKL82726.1]
GT119 (2): HC165_05375 (RodA) [XKL82700.1]; HC165_18825 (FtsW) [XKL85163.1]
GT121 (1): HC165_00470 [XKL81834.1]
GTnc (2): HC165_15695 [XKL84583.1]; HC165_07780 [XKL83141.1]
CE9 (1): HC165_06820 (NagA) [XKL82969.1]
CE11 (1): HC165_18795 (LpxC) [XKL85158.1]
AA10+CBM73 (1): HC165_03385 (GbpA) [XKL82356.1]
CBM5 (1): HC165_14740 [XKL84410.1]
CBM5+CBM5 (1): HC165_16710 [XKL85782.1]
CBM34+GH13 (1): HC165_20400 (MalZ) [XKL85451.1]
CBM41+CBM48+GH13 (1): HC165_03490 (PulA) [XKL82374.1]
CBM48+GH13 (2): HC165_03755 (GlgB) [XKL82411.1]; HC165_03760 (GlgX) [XKL82412.1]
CBM50 (2): HC165_16945 [XKL84818.1]; HC165_00915 [XKL81911.1]
CBM50+CBM50 (1): HC165_17595 [XKL84939.1]
CBM73+GH18+CBM5 (1): HC165_04550 [XKL85665.1]
CBMnc (1): HC165_00155 [XKL85620.1]